One subsystem of Pcoprophilum (Penicillium-GEMs), a genome-scale metabolic model of Penicillium coprophilum: 5 reactions and 5 genes.
The model file names no subsystems; reactions are grouped by the subsystem or pathway that their identifiers have in BiGG, VMH, KEGG or MetaCyc, so a group may be only a fragment of its pathway.

- H+ + 15,15-dimethyl-2-epi-fumiquinazoline A + oxygen + NADPH -> ammonia + NADP+ + (2R)-3-[(9S, 9aR)-9-hydroxy-2,2-dimethyl-3-oxo-1H, 2H, 3H, 9H, 9aH-imidazolidino[1,2-a] indol-9-yl]-2-(2-acetyl-4-oxo-3,4-dihydroquinazolin-3-yl) propanoate in the CCO-CYTOSOL. no name ENZRXN-23813, encoded by PENSP1T00000004103.
- H+ + NADPH + oxygen + deoxynortryptoquialanone -> NADP+ + H2O + tryptoquialanone in the CCO-CYTOSOL. no name ENZRXN-23815, encoded by PENSP1T00000007152.
- tryptoquialanone + H+ + NADPH -> tryptoquialanol + NADP+ in the CCO-CYTOSOL. no name ENZRXN-23816, encoded by PENSP1T00000001597.
- tryptoquialanol + acetyl-CoA -> tryptoquialanine + CoA in the CCO-CYTOSOL. no name ENZRXN-23817, encoded by PENSP1T00000009017.
- 2 H+ + NAD(P)H + fumiquinazoline F + oxygen -> NAD(P)+ + fumiquinazoline F-indoline-3'-ol + H2O in the CCO-CYTOSOL. no name ENZRXN-23804, encoded by PENSP1T00000002087.

Subsystem: tryptoquialanine biosynthesis